Regulon: RrC1525_p3 targets (part 4 of 4)
Species: Raphanus raphanistrum
Database: PlantRegMap
Method: promoter scan with the factor's binding motif, no further support

Genes with the motif in their promoter, continued:
RrC1159_p3, RrC509_p1, RrC15917_p1, RrC4564_p2, RrC500_p4, RrC11834_p1, RrC8667_p3, RrC1313_p5, RrC7590_p1, RrC779_p8, RrC1231_p4, RrC656_p3, RrC7658_p2, RrC3213_p5, RrC941_p7, RrC14764_p1, RrC19433_p1, RrC1078_p8, RrC12485_p2, RrC4077_p1, RrC20080_p1, RrC9764_p2, RrC5652_p1, RrC3944_p5, RrC1182_p5,
RrC20217_p1, RrC6010_p1, RrC2260_p4, RrC213_p5, RrC2550_p3, RrC12274_p1, RrC5432_p4, RrC745_p2, RrC823_p4, RrC371_p7, RrC208_p1, RrC2793_p3, RrC1500_p1, RrC8_p5, RrC3629_p1, RrC9453_p1, RrC1949_p3, RrC1230_p4, RrC5174_p1, RrC1454_p2, RrC7424_p1, RrC1816_p1, RrC933_p4, RrC784_p7, RrC1913_p4,
RrC3028_p1, RrC25159_p1, RrC19037_p1, RrC551_p1, RrC7014_p3, RrC17562_p1, RrC4866_p2, RrC10137_p2, RrC2531_p5, RrC4517_p1, RrC10684_p1, RrC645_p7, RrC3074_p2, RrC4956_p1, RrC8372_p1, RrC8496_p1, RrC3143_p2, RrC591_p4, RrC1538_p2, RrC2822_p3, RrC5991_p1, RrC2765_p3, RrC305_p6, RrC10626_p2, RrC659_p4,
RrC13149_p2, RrC6873_p3, RrC769_p3, RrC535_p5, RrC3324_p1, RrC3600_p3, RrC174_p8, RrC3479_p3, RrC1472_p5, RrC3648_p3, RrC511_p5, RrC4226_p2, RrC72_p1, RrC17961_p1, RrC27907_p1, RrC365_p1, RrC27437_p1, RrC10_p10, RrC2329_p1, RrC2560_p3, RrC433_p2, RrC1900_p1, RrC467_p4, RrC16_p8, RrC17195_p1,
RrC14065_p2, RrC2508_p1, RrC1139_p1, RrC17258_p1, RrC24874_p1, RrC7564_p1, RrC11590_p2, RrC1070_p1, RrC5220_p2, RrC371_p5, RrC9971_p1, RrC3610_p2, RrC11762_p1, RrC2074_p6, RrC1065_p1, RrC2431_p1, RrC186_p1, RrC7137_p3, RrC1795_p2, RrC9644_p2, RrC8591_p1, RrC3036_p1, RrC949_p4, RrC154_p8, RrC15257_p1,
RrC10320_p2, RrC6305_p1, RrC7897_p2, RrC30520_p1, RrC28733_p1, RrC1033_p2, RrC4924_p5, RrC14899_p1, RrC134_p1, RrC4594_p3, RrC4550_p2, RrC12100_p1, RrC10864_p1, RrC8641_p1, RrC3206_p2, RrC23_p12, RrC226_p4, RrC3441_p2, RrC21519_p1, RrC16389_p2, RrC1097_p1, RrC1390_p2, RrC198_p11, RrC28672_p1, RrC1882_p2,
RrC9667_p2, RrC5219_p3, RrC2710_p1, RrC1385_p1, RrC13563_p1, RrC23883_p1, RrC904_p3, RrC197_p5, RrC20222_p1, RrC16124_p1, RrC29344_p1, RrC7072_p2, RrC28373_p1, RrC2628_p1, RrC14141_p1, RrC919_p2, RrC8877_p3, RrC12445_p1, RrC10459_p1, RrC6821_p2, RrC3703_p1, RrC154_p4, RrC630_p2, RrC230_p9, RrC18915_p1,
RrC3631_p2, RrC22108_p1, RrC7414_p2, RrC2608_p1, RrC18476_p1, RrC8723_p1, RrC29005_p1, RrC9328_p2, RrC6210_p3, RrC9001_p1, RrC3672_p3, RrC851_p4, RrC6199_p1, RrC16368_p1, RrC56_p3, RrC4758_p1, RrC23990_p1, RrC561_p1, RrC10306_p2, RrC554_p2, RrC3402_p2, RrC11494_p1, RrC29067_p1, RrC231_p10, RrC19045_p2,
RrC5091_p3, RrC24212_p1, RrC3646_p2, RrC916_p4, RrC698_p7, RrC332_p5, RrC108_p2, RrC3902_p3, RrC1897_p2, RrC19564_p1, RrC1095_p5, RrC128_p3, RrC23284_p1, RrC4364_p1, RrC11355_p2, RrC23218_p1, RrC12309_p1, RrC847_p3, RrC844_p1, RrC13746_p2, RrC12961_p1, RrC519_p7, RrC768_p1, RrC12914_p1, RrC29448_p1,
RrC4138_p3, RrC6219_p2, RrC2567_p2, RrC451_p2, RrC17832_p1, RrC2810_p1, RrC4911_p3, RrC4643_p2, RrC1520_p2, RrC8344_p1, RrC469_p3, RrC1828_p2, RrC13457_p1, RrC3518_p2, RrC417_p6, RrC2024_p2, RrC25204_p1, RrC317_p9, RrC29242_p1, RrC611_p4, RrC341_p3, RrC413_p11, RrC1750_p2, RrC9086_p3, RrC4336_p4,
RrC435_p6, RrC21548_p1, RrC2555_p1, RrC3050_p3, RrC1110_p8, RrC54_p4, RrC742_p7, RrC3710_p2, RrC13225_p2, RrC515_p7, RrC14962_p1, RrC2901_p1, RrC11066_p1, RrC14_p14, RrC12606_p1, RrC16015_p1, RrC493_p1, RrC5614_p2, RrC5375_p2, RrC149_p10, RrC1127_p4, RrC10455_p1, RrC155_p1, RrC3476_p2, RrC4837_p1,
RrC2893_p2, RrC23234_p1, RrC1359_p3, RrC1609_p6, RrC23081_p1, RrC2627_p4, RrC10815_p1, RrC5440_p3, RrC546_p2, RrC8129_p2, RrC1389_p5, RrC19176_p1, RrC2673_p3, RrC9151_p1, RrC7577_p3, RrC10240_p2, RrC5079_p2, RrC7089_p2, RrC919_p1, RrC1366_p4, RrC1470_p2, RrC21718_p1, RrC2771_p2, RrC15520_p2, RrC1013_p8,
RrC8522_p2, RrC11624_p1, RrC123_p3, RrC109_p5, RrC14395_p1, RrC4992_p1, RrC606_p1, RrC2408_p1, RrC2912_p4, RrC847_p5, RrC7062_p1, RrC12272_p1, RrC39259_p1, RrC4790_p4, RrC9877_p1, RrC433_p6, RrC34307_p1, RrC2031_p4, RrC2518_p2, RrC40_p6, RrC1815_p5, RrC10764_p1, RrC334_p9, RrC377_p5, RrC1967_p5,
RrC2976_p3, RrC1561_p2, RrC2674_p3, RrC2208_p1, RrC18393_p1, RrC6919_p2, RrC21065_p1, RrC2764_p2, RrC141_p1, RrC761_p1, RrC6518_p1, RrC22356_p1, RrC13575_p1, RrC20213_p2, RrC3052_p1, RrC29708_p1, RrC1130_p1, RrC5832_p1, RrC11503_p1, RrC10871_p1, RrC14088_p1, RrC6169_p1, RrC38011_p1, RrC6708_p1, RrC17788_p1,
RrC2894_p2, RrC7996_p1, RrC372_p3, RrC9164_p2, RrC1344_p2, RrC4710_p2, RrC13633_p1, RrC5421_p1, RrC30_p8, RrC4402_p1, RrC1229_p2, RrC13547_p1, RrC2580_p5, RrC10831_p2, RrC1364_p1, RrC54_p15, RrC3917_p3, RrC1778_p3, RrC12511_p2, RrC7094_p1, RrC3280_p2, RrC10272_p1, RrC5998_p2, RrC257_p2, RrC377_p10,
RrC633_p7, RrC997_p4, RrC2584_p3, RrC4486_p2, RrC7099_p1, RrC425_p10, RrC4378_p1, RrC4318_p4, RrC13554_p1, RrC1662_p3, RrC10141_p2, RrC2703_p3, RrC15695_p1, RrC8529_p2, RrC6681_p1, RrC2566_p3, RrC64_p10, RrC9677_p1, RrC5960_p3, RrC4325_p1, RrC13499_p1, RrC4413_p1, RrC5647_p1, RrC4733_p1, RrC4157_p4,
RrC14890_p2, RrC21783_p1, RrC17935_p2, RrC888_p8, RrC13693_p1, RrC6072_p2, RrC769_p4, RrC3421_p2, RrC17719_p1, RrC18580_p1, RrC19766_p1, RrC17_p11, RrC217_p4, RrC519_p6, RrC4968_p1, RrC6511_p1, RrC11485_p1, RrC136_p4, RrC1388_p3, RrC879_p1, RrC5297_p2, RrC2979_p3, RrC726_p4, RrC14985_p1, RrC26788_p1,
RrC6106_p1, RrC13960_p1, RrC28114_p2, RrC4877_p1, RrC255_p6, RrC1062_p5, RrC20_p1, RrC654_p6, RrC78_p8, RrC20853_p1, RrC676_p2, RrC13753_p1, RrC39243_p1, RrC6091_p1, RrC55_p15, RrC5598_p2, RrC11759_p1, RrC23945_p1, RrC1765_p1, RrC25826_p1, RrC1541_p3, RrC1921_p4, RrC13513_p2, RrC32100_p1, RrC9201_p2,
RrC15278_p1, RrC10088_p1, RrC2969_p3, RrC24682_p1, RrC161_p4, RrC23598_p1, RrC516_p2, RrC622_p1, RrC1562_p1, RrC84_p8, RrC6928_p1, RrC16580_p1, RrC3798_p2, RrC5930_p3, RrC2062_p1, RrC14303_p1, RrC6957_p4, RrC12333_p3, RrC1485_p3, RrC3443_p3, RrC6533_p1, RrC227_p4, RrC967_p1, RrC2778_p2, RrC755_p3,
RrC13663_p1, RrC4209_p3, RrC9382_p2, RrC303_p1, RrC809_p1, RrC7420_p2, RrC701_p6, RrC3220_p2, RrC12298_p2, RrC2492_p2, RrC1222_p6, RrC403_p8, RrC4001_p3, RrC1491_p3, RrC4935_p2, RrC19587_p1, RrC18574_p1, RrC7324_p3, RrC921_p1, RrC12761_p2, RrC15504_p1, RrC22138_p1, RrC727_p7, RrC127_p10, RrC1837_p2,
RrC3118_p4, RrC4812_p2, RrC1811_p7, RrC40103_p1, RrC1749_p1, RrC16795_p1, RrC11786_p1, RrC24406_p1, RrC754_p8, RrC1340_p4, RrC6731_p1, RrC37508_p1, RrC6257_p2, RrC13958_p1, RrC1868_p3, RrC7687_p4, RrC1349_p4, RrC1484_p4, RrC3893_p2, RrC32149_p1, RrC2958_p3, RrC12373_p1, RrC4360_p4, RrC19776_p1, RrC23506_p1,
RrC167_p5, RrC2515_p2, RrC2110_p1, RrC4772_p3, RrC788_p2, RrC130_p9, RrC6604_p1, RrC13812_p3, RrC6242_p1, RrC1432_p4, RrC4988_p1, RrC215_p1, RrC363_p2, RrC2977_p1, RrC4037_p2, RrC4179_p2, RrC2980_p1, RrC2618_p1, RrC9321_p1, RrC17331_p1, RrC220_p5, RrC1786_p1, RrC1250_p3, RrC14633_p1, RrC84_p6,
RrC3617_p4, RrC9949_p1, RrC6845_p1, RrC11807_p1, RrC17310_p1, RrC8479_p2, RrC1503_p2, RrC718_p4, RrC572_p5, RrC5645_p2, RrC56_p2, RrC8271_p1, RrC2364_p1, RrC297_p7, RrC11187_p1, RrC6460_p1, RrC8797_p1, RrC3248_p4, RrC336_p7, RrC877_p3, RrC2_p15, RrC194_p1, RrC86_p11, RrC11361_p1, RrC6711_p1,
RrC618_p3, RrC465_p1, RrC3874_p2, RrC2289_p1, RrC10917_p2, RrC16978_p1, RrC5747_p1, RrC4244_p2, RrC2106_p1, RrC3284_p1, RrC244_p6, RrC6598_p3, RrC1_p13, RrC7517_p1, RrC2883_p1, RrC25945_p1, RrC4741_p3, RrC15725_p1, RrC10723_p1, RrC5629_p1, RrC4675_p3, RrC4079_p2, RrC10616_p1, RrC13797_p1, RrC2208_p3,
RrC637_p2, RrC9899_p1, RrC8642_p1, RrC5421_p4, RrC1026_p1, RrC11598_p1, RrC4741_p1, RrC577_p9, RrC4727_p3, RrC11642_p1, RrC3895_p1, RrC1832_p5, RrC11428_p1, RrC3669_p2, RrC2746_p3, RrC423_p1, RrC1866_p4, RrC2037_p3, RrC9796_p1, RrC2017_p1, RrC23289_p2, RrC1682_p2, RrC5057_p1, RrC1372_p6, RrC1545_p7,
RrC43693_p1, RrC537_p2, RrC12109_p1, RrC256_p3, RrC3317_p3, RrC5918_p2, RrC4350_p1, RrC1404_p1, RrC432_p5, RrC5889_p2, RrC6446_p1, RrC1240_p1, RrC8148_p1, RrC4787_p3, RrC1697_p3, RrC6682_p2, RrC2806_p6, RrC131_p7, RrC9358_p3, RrC10808_p1, RrC580_p2, RrC2647_p3, RrC13_p10, RrC14707_p1, RrC4463_p3,
RrC2684_p2, RrC181_p2, RrC2926_p2, RrC82_p2, RrC284_p4, RrC3832_p1, RrC1735_p1, RrC2697_p5, RrC146_p2, RrC95_p3, RrC25068_p1, RrC675_p1, RrC5600_p1, RrC6444_p1, RrC475_p2, RrC16275_p1, RrC128_p11, RrC21162_p1, RrC5132_p3, RrC2694_p1, RrC1115_p5, RrC9428_p1, RrC10831_p1, RrC5876_p3, RrC5799_p1,
RrC971_p2, RrC7825_p3, RrC2461_p1, RrC3420_p3, RrC118_p1, RrC4551_p1, RrC1904_p4, RrC602_p7, RrC235_p1, RrC1482_p3, RrC50_p9, RrC5823_p1, RrC987_p4, RrC2111_p2, RrC13900_p1, RrC4716_p2, RrC1297_p1, RrC108_p6, RrC6833_p1, RrC1308_p6, RrC49240_p1, RrC57_p3, RrC6520_p1, RrC955_p4, RrC11646_p1,
RrC2174_p2, RrC1653_p4, RrC4969_p3, RrC1319_p1, RrC6014_p2, RrC10087_p2, RrC7148_p1, RrC1103_p3, RrC644_p1, RrC12990_p2, RrC4045_p1, RrC226_p3, RrC2053_p1, RrC835_p1, RrC3822_p5, RrC2346_p4, RrC25015_p1, RrC4634_p1, RrC3213_p6, RrC38_p13, RrC1064_p2, RrC324_p4, RrC5869_p2, RrC1548_p5, RrC5585_p1,
RrC9133_p3, RrC1021_p3, RrC565_p7, RrC6814_p1, RrC10667_p1, RrC11881_p1, RrC1697_p2, RrC8334_p1, RrC598_p5, RrC3623_p2, RrC18583_p1, RrC2440_p3, RrC8754_p2, RrC8763_p1, RrC1036_p5, RrC2932_p1, RrC148_p8, RrC2_p4, RrC222_p4, RrC8360_p1, RrC5173_p2, RrC9728_p1, RrC754_p7, RrC840_p2, RrC4218_p3,
RrC12247_p2, RrC1529_p5, RrC903_p2, RrC22149_p1, RrC11020_p1, RrC4318_p1, RrC4811_p1, RrC16647_p2, RrC2832_p1, RrC14404_p1, RrC696_p4, RrC870_p6, RrC5673_p2, RrC80_p3, RrC590_p6, RrC68_p10, RrC16545_p1, RrC7416_p1, RrC4319_p2, RrC9902_p1, RrC4510_p3, RrC14676_p1, RrC6706_p2, RrC29477_p1, RrC7887_p1,
RrC13832_p1, RrC3101_p4, RrC3204_p2, RrC857_p1, RrC10672_p1, RrC1312_p5, RrC11369_p1, RrC5540_p1, RrC9473_p2, RrC5521_p2, RrC954_p3, RrC1635_p2, RrC953_p1, RrC54_p3, RrC2078_p4, RrC4379_p1, RrC1269_p5, RrC221_p5, RrC1382_p5, RrC3967_p3, RrC4903_p1, RrC6617_p2, RrC483_p2, RrC895_p2, RrC10263_p1,
RrC5085_p1, RrC5594_p2, RrC19623_p1, RrC858_p5, RrC20851_p1, RrC9985_p1, RrC5526_p2, RrC4042_p2, RrC780_p4, RrC13881_p1, RrC1521_p5, RrC5817_p3, RrC9321_p2, RrC8192_p1, RrC10607_p1, RrC2845_p2, RrC3211_p2, RrC13203_p1, RrC15150_p1, RrC292_p8, RrC90_p4, RrC101_p2, RrC8701_p2, RrC7794_p1, RrC8686_p1,
RrC8196_p1, RrC15994_p1, RrC2092_p5, RrC1389_p3, RrC3668_p4, RrC2890_p1, RrC25561_p1, RrC8_p8, RrC16751_p1, RrC398_p2, RrC1897_p1, RrC1342_p6, RrC923_p5, RrC29020_p2, RrC4336_p1, RrC16645_p2, RrC888_p4, RrC19085_p1, RrC13831_p1, RrC2521_p2, RrC7579_p1, RrC2442_p3, RrC1332_p5, RrC21000_p1, RrC1154_p2,
RrC3926_p1, RrC5865_p2, RrC20850_p2, RrC5591_p2, RrC8948_p1, RrC13351_p1, RrC1937_p1, RrC19223_p1, RrC3867_p1, RrC6571_p1, RrC2073_p1, RrC2723_p1, RrC542_p2, RrC818_p4, RrC10166_p1, RrC1853_p8, RrC1711_p2, RrC24497_p1, RrC5457_p1, RrC638_p5, RrC4868_p1, RrC720_p7, RrC260_p4, RrC11_p5, RrC8678_p2,
RrC4714_p2, RrC11740_p1, RrC4038_p3, RrC20293_p1, RrC5332_p1, RrC176_p10, RrC836_p1, RrC894_p5, RrC250_p3, RrC3347_p3, RrC4035_p3, RrC595_p7, RrC2531_p2, RrC3490_p1, RrC1924_p1, RrC9006_p1, RrC1243_p1, RrC10689_p2, RrC24045_p1, RrC9456_p1, RrC4130_p4, RrC77_p1, RrC202_p2, RrC899_p3, RrC13879_p1,
RrC7375_p1, RrC20897_p1, RrC10828_p1, RrC973_p4, RrC5098_p2, RrC2428_p3, RrC1382_p1, RrC204_p5, RrC29852_p1, RrC427_p6, RrC9682_p2, RrC572_p2, RrC8072_p2, RrC38_p6, RrC10306_p1, RrC7978_p2, RrC2438_p2, RrC1871_p6, RrC1479_p2, RrC7443_p2, RrC2360_p3, RrC17854_p1, RrC233_p5, RrC918_p5, RrC1481_p2,
RrC22_p4, RrC6772_p2, RrC148_p9, RrC1267_p2, RrC15183_p1, RrC20261_p1, RrC8217_p1, RrC1842_p5, RrC21479_p1, RrC22450_p2, RrC18811_p1, RrC24_p7, RrC4418_p5, RrC1212_p2, RrC2081_p2, RrC1080_p1, RrC45_p2, RrC601_p5, RrC2158_p2, RrC1467_p2, RrC10211_p2, RrC222_p2, RrC8493_p2, RrC780_p1, RrC21667_p1,
RrC2864_p3, RrC7940_p1, RrC17675_p1, RrC55_p14, RrC1437_p6, RrC9903_p2, RrC7675_p1, RrC4470_p2, RrC5028_p1, RrC724_p7, RrC908_p8, RrC9086_p1, RrC15480_p1, RrC1985_p4, RrC1767_p5, RrC11819_p2, RrC1761_p3, RrC11418_p1, RrC6366_p1, RrC6089_p1, RrC15274_p1, RrC1171_p1, RrC1476_p4, RrC8978_p2, RrC1835_p1,
RrC10366_p1, RrC3648_p2, RrC164_p6, RrC587_p2, RrC1331_p4, RrC4726_p2, RrC21897_p1, RrC1091_p2, RrC4043_p1, RrC4065_p1, RrC9232_p2, RrC41931_p1, RrC21797_p1, RrC2243_p4, RrC8730_p2, RrC10885_p1, RrC732_p6, RrC745_p4, RrC21110_p1, RrC5227_p2, RrC1269_p4, RrC20860_p1, RrC20378_p1, RrC1389_p1, RrC949_p3,
RrC10399_p2, RrC7057_p2, RrC1253_p3, RrC17582_p2, RrC8065_p1, RrC8830_p1, RrC2685_p3, RrC2013_p1, RrC264_p5, RrC409_p5, RrC1758_p3, RrC941_p4, RrC7355_p3, RrC251_p5, RrC14258_p1, RrC239_p5, RrC238_p7, RrC11019_p1, RrC446_p1, RrC4736_p1, RrC1029_p1, RrC24900_p2, RrC5697_p1, RrC2936_p4, RrC4449_p2,
RrC370_p1, RrC786_p3, RrC5391_p2, RrC3545_p3, RrC2456_p3, RrC11195_p1, RrC276_p1, RrC4587_p1, RrC1508_p2, RrC3833_p1, RrC6274_p1, RrC3575_p1, RrC9351_p2, RrC3824_p1, RrC14579_p1, RrC546_p1, RrC5521_p1, RrC8554_p2, RrC23312_p1, RrC641_p3, RrC13983_p2, RrC241_p6, RrC14738_p1, RrC581_p2, RrC304_p2,
RrC13448_p1, RrC11_p19, RrC583_p4, RrC2168_p1, RrC2427_p1, RrC173_p1, RrC6563_p1, RrC10139_p1, RrC6027_p3, RrC1791_p4, RrC443_p2, RrC10219_p1, RrC3160_p1, RrC741_p4, RrC4078_p2, RrC11702_p1, RrC309_p8, RrC2055_p2, RrC18900_p1, RrC302_p7, RrC8920_p1, RrC8258_p3, RrC880_p3, RrC58_p2, RrC7922_p2,
RrC2484_p5, RrC19206_p1, RrC6635_p1, RrC12794_p1, RrC7_p15, RrC15385_p1, RrC6701_p4, RrC355_p1, RrC3501_p2, RrC15975_p1, RrC8866_p3, RrC18755_p1, RrC2726_p3, RrC14841_p1, RrC10491_p3, RrC16440_p1, RrC3413_p4, RrC6747_p1, RrC9068_p1, RrC334_p1, RrC2362_p1, RrC7208_p2, RrC9411_p1, RrC1284_p2, RrC877_p4,
RrC11417_p1, RrC314_p9, RrC16610_p1, RrC8432_p1, RrC794_p3, RrC37423_p1, RrC5089_p3, RrC4613_p2, RrC12426_p1, RrC953_p2, RrC213_p10, RrC42655_p1, RrC6503_p2, RrC13632_p1, RrC14599_p1, RrC877_p5, RrC2852_p1, RrC1006_p5, RrC23852_p1, RrC3863_p1, RrC3709_p4, RrC16229_p1, RrC17123_p1, RrC2578_p1, RrC27194_p1,
RrC22216_p1, RrC335_p8, RrC349_p2, RrC1373_p4, RrC4570_p2, RrC156_p6, RrC2267_p4, RrC848_p5, RrC6631_p1, RrC13331_p2, RrC200_p4, RrC10870_p1, RrC1372_p1, RrC17826_p1, RrC1490_p5, RrC2292_p4, RrC6017_p2, RrC5396_p1, RrC241_p8, RrC8988_p1, RrC19369_p1, RrC2729_p2, RrC5793_p4, RrC376_p6, RrC2315_p1,
RrC30477_p1, RrC6651_p1, RrC17852_p1, RrC11149_p1, RrC4313_p2, RrC3065_p1, RrC7748_p2, RrC29395_p1, RrC11236_p1, RrC4906_p2, RrC4885_p1, RrC5710_p1, RrC14970_p1, RrC1145_p5, RrC1537_p2, RrC645_p6, RrC2660_p4, RrC6872_p1, RrC1079_p1, RrC6360_p1, RrC12466_p3, RrC25072_p1, RrC364_p1, RrC11884_p1, RrC1160_p2,
RrC3273_p2, RrC25103_p1, RrC675_p6, RrC6356_p1, RrC10843_p1, RrC684_p3, RrC1469_p2, RrC8681_p1, RrC17599_p1, RrC397_p1, RrC2199_p3, RrC3553_p3, RrC8237_p1, RrC609_p3, RrC7642_p1, RrC1616_p3, RrC13650_p1, RrC1846_p1, RrC3606_p1, RrC15348_p1, RrC1895_p1, RrC4198_p1, RrC16185_p1, RrC1833_p2, RrC198_p10,
RrC326_p2, RrC30465_p1, RrC1897_p4, RrC780_p2, RrC209_p8, RrC1071_p5, RrC23504_p1, RrC23_p1, RrC1349_p2, RrC941_p5, RrC7013_p1, RrC1922_p2, RrC13623_p1, RrC4359_p1, RrC8788_p1, RrC554_p6, RrC17880_p1, RrC30010_p1, RrC1913_p3, RrC12684_p1, RrC11844_p1, RrC7179_p2, RrC12364_p1, RrC313_p11, RrC4540_p1,
RrC7309_p1, RrC1369_p2, RrC1492_p2, RrC14137_p1, RrC25171_p1, RrC1823_p3, RrC862_p1, RrC1719_p5, RrC4497_p1, RrC3258_p4, RrC16227_p1, RrC33962_p1, RrC6603_p1, RrC200_p1, RrC8444_p1, RrC9830_p1, RrC1085_p1, RrC3748_p2, RrC624_p1, RrC203_p3, RrC2434_p4, RrC431_p5, RrC1152_p5, RrC9242_p1, RrC170_p1,
RrC21868_p1, RrC694_p3, RrC8246_p1, RrC7683_p1, RrC5814_p2, RrC5435_p2, RrC13585_p1, RrC7052_p1, RrC23186_p2, RrC4656_p1, RrC2815_p1, RrC2456_p4, RrC104_p5, RrC44_p11, RrC17794_p1, RrC1182_p7, RrC7260_p1, RrC5740_p2, RrC1099_p3, RrC20417_p1, RrC8009_p1, RrC217_p9, RrC2046_p4, RrC12458_p1, RrC13946_p1,
RrC7430_p1, RrC875_p5, RrC2048_p1, RrC159_p3, RrC22967_p1, RrC13959_p1, RrC358_p1, RrC1010_p4, RrC5080_p1, RrC385_p4, RrC4825_p1, RrC5809_p3, RrC8094_p1, RrC234_p8, RrC5885_p1, RrC8181_p1, RrC5405_p2, RrC5110_p2, RrC1629_p1, RrC7245_p2, RrC11229_p1, RrC1854_p1, RrC4817_p1, RrC4541_p3, RrC1515_p3,
RrC2729_p8, RrC1853_p6, RrC1906_p1, RrC205_p1, RrC8065_p2, RrC13764_p1, RrC2989_p1, RrC32930_p1, RrC429_p3, RrC803_p3, RrC1649_p2, RrC588_p3, RrC814_p7, RrC703_p1, RrC16738_p1, RrC1038_p2, RrC30122_p1, RrC1147_p4, RrC1961_p4, RrC9939_p2, RrC13883_p1, RrC1225_p8, RrC6107_p3, RrC7646_p2, RrC290_p7,
RrC5316_p1, RrC3591_p3, RrC4772_p1, RrC7846_p2, RrC6133_p1, RrC14317_p1, RrC2167_p1, RrC25490_p1, RrC20516_p1, RrC25612_p1, RrC7955_p1, RrC22262_p1, RrC35616_p1, RrC134_p8, RrC5777_p2, RrC2210_p2, RrC12690_p2, RrC1177_p1, RrC2829_p1, RrC19246_p1, RrC9826_p1, RrC3484_p2, RrC1165_p4, RrC424_p7, RrC2127_p3,
RrC3296_p1, RrC6826_p1, RrC2777_p3, RrC10164_p2, RrC7497_p2, RrC20319_p1, RrC12120_p2, RrC6249_p2, RrC254_p5, RrC2784_p4, RrC24_p1, RrC15787_p1, RrC7270_p1, RrC1100_p3, RrC3513_p2, RrC4990_p2, RrC6207_p1, RrC8876_p1, RrC245_p5, RrC9668_p1, RrC538_p5, RrC3124_p4, RrC4126_p5, RrC1308_p5, RrC15160_p1,
RrC3807_p4, RrC5643_p3, RrC5482_p3, RrC1124_p1, RrC22756_p1, RrC1531_p1, RrC14617_p1, RrC11105_p1, RrC2742_p2, RrC3998_p1, RrC760_p4, RrC127_p6, RrC1348_p1, RrC1432_p6, RrC151_p10, RrC6560_p1, RrC2937_p3, RrC3677_p1, RrC6733_p1, RrC78_p6, RrC5627_p2, RrC3391_p2, RrC965_p3, RrC8_p13, RrC191_p5,
RrC936_p3, RrC3441_p6, RrC2626_p1, RrC2647_p2, RrC2093_p2, RrC2991_p3, RrC6655_p1, RrC2371_p3, RrC9810_p1, RrC40_p11, RrC31976_p1, RrC4905_p4, RrC11410_p2, RrC6_p9, RrC11718_p2, RrC20597_p1, RrC898_p1, RrC2110_p2, RrC9205_p2, RrC4242_p1, RrC1378_p3, RrC5322_p2, RrC23771_p1, RrC3262_p1, RrC13244_p2,
RrC3328_p4, RrC34956_p1, RrC9478_p1, RrC710_p3, RrC804_p7, RrC290_p6, RrC3712_p2, RrC1884_p2, RrC359_p4, RrC7317_p1, RrC790_p3, RrC7402_p1, RrC2116_p3, RrC4150_p1, RrC4895_p2, RrC15363_p1, RrC3164_p2, RrC12869_p1, RrC9408_p2, RrC4150_p3, RrC509_p6, RrC1679_p1, RrC10712_p1, RrC5256_p2, RrC867_p9,
RrC8548_p1, RrC7967_p1, RrC3127_p2, RrC120_p6, RrC508_p3, RrC102_p17, RrC3983_p4, RrC24368_p1, RrC785_p3, RrC15325_p2, RrC22638_p1, RrC767_p3, RrC11623_p1, RrC798_p1, RrC7979_p2, RrC122_p4, RrC13934_p1, RrC9541_p1, RrC28192_p1, RrC11267_p2, RrC31273_p1, RrC6246_p2, RrC2305_p4, RrC2624_p4, RrC70_p3,
RrC4312_p1, RrC16906_p1, RrC27113_p1, RrC119_p8, RrC27279_p1, RrC888_p2, RrC906_p6, RrC3201_p1, RrC1239_p4, RrC55_p1, RrC12981_p1, RrC7354_p1, RrC21537_p1, RrC13027_p1, RrC6154_p1, RrC529_p8, RrC11666_p1, RrC116_p2, RrC3492_p2, RrC4454_p2, RrC641_p4, RrC1132_p3, RrC3152_p1, RrC299_p6, RrC17_p15,
RrC7051_p2, RrC205_p10, RrC2246_p2, RrC1919_p7, RrC1235_p3, RrC1336_p6, RrC35111_p1, RrC771_p3, RrC1299_p4, RrC2974_p2, RrC27_p4, RrC447_p5, RrC5816_p2, RrC1954_p4, RrC1051_p6, RrC4365_p1, RrC3515_p3, RrC2428_p2, RrC2387_p1, RrC602_p6, RrC161_p2, RrC1903_p2, RrC7242_p1, RrC478_p3, RrC20770_p1,
RrC4948_p2, RrC3780_p2, RrC10366_p2, RrC668_p1, RrC4441_p2, RrC502_p4, RrC1151_p5, RrC12245_p1, RrC6476_p1, RrC8540_p1, RrC5528_p3, RrC27_p3, RrC14653_p1, RrC2246_p1, RrC13252_p1, RrC2080_p3, RrC1819_p3, RrC794_p4, RrC20_p12, RrC818_p5, RrC4346_p3, RrC474_p2, RrC18444_p1, RrC2559_p2, RrC6125_p1,
RrC2997_p3, RrC480_p4, RrC87_p17, RrC32686_p1, RrC2129_p1, RrC1691_p4, RrC4234_p1, RrC14736_p2, RrC10772_p1, RrC27135_p1, RrC9454_p2, RrC2330_p3, RrC492_p4, RrC9410_p1, RrC7538_p2, RrC6814_p2, RrC12521_p1, RrC8333_p2, RrC18838_p1, RrC16630_p1, RrC2242_p3, RrC12792_p1, RrC2346_p5, RrC2477_p2, RrC1190_p1,
RrC1538_p1, RrC4346_p1, RrC632_p1, RrC6833_p2, RrC707_p3, RrC2264_p4, RrC2644_p2, RrC3454_p3, RrC7859_p3, RrC2878_p2, RrC3539_p4, RrC9848_p2, RrC3807_p1, RrC5303_p2, RrC176_p11, RrC1853_p5, RrC1743_p2, RrC1338_p2, RrC4289_p2, RrC7921_p4, RrC417_p5, RrC8131_p3, RrC5321_p3, RrC8157_p3, RrC2729_p3,
RrC3223_p3, RrC1932_p3, RrC116_p8, RrC2060_p3, RrC12709_p2, RrC14056_p1, RrC10414_p1, RrC3696_p3, RrC16590_p1, RrC2711_p3, RrC3301_p4, RrC3510_p2, RrC4764_p2, RrC77_p14, RrC3142_p1, RrC77_p2, RrC9522_p2, RrC9607_p2, RrC1302_p3, RrC1487_p2, RrC1268_p1, RrC3694_p3, RrC15220_p1, RrC3302_p1, RrC1217_p1,
RrC8287_p1, RrC6400_p1, RrC6581_p1, RrC11563_p2, RrC5899_p3, RrC3771_p2, RrC185_p2, RrC241_p7, RrC13470_p2, RrC24773_p1, RrC752_p1, RrC1216_p4, RrC5442_p1, RrC8867_p2, RrC9233_p4, RrC1347_p2, RrC44414_p1, RrC21574_p1, RrC11995_p1, RrC20_p8, RrC5646_p1, RrC21980_p1, RrC14922_p1, RrC1923_p4, RrC1227_p1,
RrC22293_p1, RrC11219_p1, RrC32990_p1, RrC1041_p3, RrC46389_p1, RrC911_p1, RrC1490_p1, RrC1552_p3, RrC1794_p2, RrC7567_p1, RrC14020_p1, RrC16064_p1, RrC7534_p1, RrC6880_p1, RrC7736_p1, RrC22885_p1, RrC7359_p2, RrC1553_p5, RrC6702_p2, RrC14260_p1, RrC3279_p1, RrC17827_p1, RrC473_p1, RrC897_p1, RrC4178_p2,
RrC17714_p2, RrC8429_p1, RrC3117_p1, RrC5665_p1, RrC10346_p1, RrC2837_p3, RrC29_p11, RrC29774_p1, RrC11700_p3, RrC4603_p1, RrC25447_p2, RrC104_p9, RrC8036_p4, RrC260_p6, RrC2632_p5, RrC545_p6, RrC313_p12, RrC41_p6, RrC174_p9, RrC453_p6, RrC5323_p1, RrC877_p6, RrC823_p11, RrC6595_p2, RrC2184_p4,
RrC6300_p2, RrC558_p2, RrC10839_p4, RrC12015_p1, RrC2537_p1, RrC19026_p1, RrC8368_p2, RrC9653_p1, RrC779_p4, RrC1594_p2, RrC48_p1, RrC19599_p1, RrC2333_p1, RrC22249_p2, RrC4565_p4, RrC3440_p4, RrC10022_p1, RrC1853_p7, RrC493_p3, RrC2799_p1, RrC12315_p1, RrC1066_p4, RrC7777_p1, RrC5437_p1, RrC24870_p1,
RrC23216_p1, RrC1551_p1, RrC5062_p3, RrC1772_p1, RrC17_p1, RrC983_p2, RrC310_p1, RrC590_p4, RrC8051_p1, RrC6970_p1, RrC6291_p1, RrC10488_p2, RrC2483_p3, RrC2386_p1, RrC274_p4, RrC11341_p1, RrC11391_p1, RrC501_p5, RrC5275_p1, RrC3962_p3, RrC23747_p1, RrC1530_p2, RrC188_p7, RrC236_p4, RrC6876_p3,
RrC13874_p1, RrC8292_p2, RrC22_p1, RrC3349_p3, RrC4263_p2, RrC3153_p5, RrC2467_p3, RrC450_p4, RrC1001_p2, RrC7439_p3, RrC3903_p2, RrC234_p4, RrC38_p3, RrC1723_p1, RrC5168_p3, RrC2642_p2, RrC82_p7, RrC21125_p1, RrC5840_p1, RrC2816_p1, RrC11286_p1, RrC28570_p1, RrC2280_p1, RrC5749_p2, RrC12224_p1,
RrC13001_p1, RrC3933_p4, RrC11336_p1, RrC9328_p1, RrC13_p2, RrC4106_p2, RrC719_p5, RrC1446_p4, RrC1978_p2, RrC520_p1, RrC1788_p3, RrC1616_p2, RrC17194_p2, RrC849_p2, RrC10817_p1, RrC6378_p4, RrC2625_p5, RrC945_p3, RrC10287_p1, RrC42020_p1, RrC38964_p1, RrC644_p2, RrC7799_p1, RrC12609_p2, RrC7670_p2,
RrC1976_p2, RrC5574_p2, RrC10062_p1, RrC4090_p2, RrC19087_p1, RrC2775_p1, RrC6568_p2, RrC3033_p2, RrC10096_p2, RrC1771_p2, RrC11778_p2, RrC5097_p1, RrC1469_p3, RrC1387_p1, RrC1321_p3, RrC3611_p1, RrC411_p5, RrC1270_p1, RrC732_p7, RrC5054_p2, RrC4938_p1, RrC1451_p2, RrC2009_p4, RrC1607_p4, RrC884_p1,
RrC9885_p1, RrC949_p7, RrC10490_p2, RrC2137_p1, RrC2442_p2, RrC2481_p1, RrC33849_p1, RrC358_p2, RrC3527_p1, RrC419_p5, RrC5428_p2, RrC9_p8, RrC18343_p2, RrC1142_p5, RrC3512_p2, RrC1539_p4, RrC5958_p1, RrC2453_p1, RrC17088_p1, RrC12932_p2, RrC21365_p1, RrC2145_p1, RrC8456_p2, RrC199_p8, RrC3677_p2,
RrC518_p3, RrC1161_p2, RrC2051_p1, RrC1655_p3, RrC1665_p1, RrC3992_p1, RrC333_p5, RrC5063_p4, RrC3488_p3, RrC64_p4, RrC48_p11, RrC1729_p3, RrC924_p3, RrC1752_p2, RrC8771_p1, RrC935_p2, RrC19905_p1, RrC27_p6, RrC5662_p2, RrC9862_p2, RrC10487_p1, RrC21787_p1, RrC6096_p1, RrC18662_p1, RrC10407_p1,
RrC3642_p1, RrC4476_p4, RrC36986_p1, RrC3730_p1, RrC28968_p2, RrC1431_p5, RrC83_p9, RrC2784_p2, RrC538_p1, RrC3450_p2, RrC7304_p2, RrC2848_p1, RrC3102_p1, RrC9736_p1, RrC4092_p1, RrC31970_p1, RrC146_p5, RrC18614_p1, RrC17240_p1, RrC5739_p1, RrC1870_p3, RrC30669_p1, RrC1574_p2, RrC1853_p3, RrC4345_p1,
RrC8786_p2, RrC18542_p1, RrC107_p3, RrC10513_p3, RrC5505_p1, RrC1389_p4, RrC21665_p1, RrC1742_p3, RrC14997_p1, RrC13536_p1, RrC10_p1, RrC6464_p1, RrC10887_p1, RrC9059_p3, RrC10372_p1, RrC13292_p2, RrC6787_p2, RrC921_p4, RrC27434_p1, RrC3532_p1, RrC1947_p2, RrC1962_p2, RrC176_p7, RrC8378_p2, RrC2300_p4,
RrC3071_p6
